AMP biosynthesis via salvage pathway in Flagellimonas hadalis

Class: Purine metabolism. Proteins placed by automatic annotation (unreviewed entries).

Sub-pathway: AMP from ADP
Step 1 of 1: adenylate kinase (EC 2.7.4.3). Genes: adk (FOT42_015065, A0A5N5INK0)
  AMP + ATP = 2 ADP [RHEA:12973]

Sub-pathway: AMP from adenine
Step 1 of 1: adenine phosphoribosyltransferase (EC 2.4.2.7). Genes: apt (FOT42_011550, A0A5N5IVY7)
  AMP + diphosphate = 5-phospho-alpha-D-ribose 1-diphosphate + adenine [RHEA:16609]
